Organism: Lacibacter sediminis S13-6-22, genome GCF_014168535.1 (Bacteroidota); 5 of 8 orthologous groups of one pathway present.

- PlsC, 1-acyl-sn-glycerol-3-phosphate acyltransferase (COG0204; EC 2.3.1.51): H4075_RS04785 (WP_182804655.1, 255 aa), H4075_RS08220 (WP_182805822.1, 256 aa), H4075_RS13405 (WP_182801344.1, 247 aa), H4075_RS15920 (WP_182801819.1, 304 aa), H4075_RS19200 (WP_182802435.1, 185 aa)
- CdsA, CDP-diglyceride synthetase (COG0575; EC 2.7.7.41): H4075_RS01550 (WP_182803508.1, 301 aa)
- Cls, Phosphatidylserine/phosphatidylglycerophosphate/cardiolipin synthase (COG1502; EC 2.7.8.8): H4075_RS05005 (WP_182804732.1, 393 aa), H4075_RS19845 (WP_182802552.1, 704 aa)
- Psd, Phosphatidylserine decarboxylase (COG0688; EC 4.1.1.65): H4075_RS01560 (WP_182803512.1, 218 aa)
- PgpB, Membrane-associated phospholipid phosphatase (COG0671; EC 3.1.3.27): H4075_RS12415 (WP_182801162.1, 190 aa), H4075_RS14130 (WP_182801478.1, 204 aa)
Not found in this genome: PlsB (COG2937), PgsA (COG0558), PgpA (COG1267)

Pathway or system: Phospholipid biosynthesis.
